Organism: Saccharum spontaneum
Source: MapMan bin assignment (PLAZA 5.0)

Triacylglycerol lipase activities (55):
Sspon.07G0026120-1P, Sspon.08G0011900-4D, Sspon.08G0026090-1C, Sspon.02G0050450-1C, Sspon.01G0031140-1A, Sspon.03G0008740-1A, Sspon.05G0036660-1C, Sspon.01G0016100-1A, Sspon.05G0021730-2C, Sspon.05G0021690-1P, Sspon.06G0025350-1B, Sspon.01G0031140-1P, Sspon.03G0008740-1P, Sspon.07G0026120-2D, Sspon.02G0005110-1A, Sspon.05G0021690-2P, Sspon.05G0013400-2D, Sspon.08G0011900-1P, Sspon.03G0015240-2B, Sspon.01G0016100-2B, Sspon.06G0002640-3C, Sspon.06G0015130-1A, Sspon.03G0005930-1A, Sspon.05G0013400-1A, Sspon.06G0002640-2B,
Sspon.07G0026120-1B, Sspon.06G0002640-4D, Sspon.05G0033920-1C, Sspon.05G0001990-1A, Sspon.05G0021690-1A, Sspon.03G0005930-3D, Sspon.05G0013360-2B, Sspon.06G0002640-1A, Sspon.03G0015240-1A, Sspon.05G0021730-1A, Sspon.03G0003420-2D, Sspon.08G0019570-2C, Sspon.05G0021690-2C, Sspon.08G0011900-2B, Sspon.05G0036150-1C, Sspon.08G0011900-3C, Sspon.01G0031140-2D, Sspon.07G0009580-2B, Sspon.02G0050460-1C, Sspon.05G0001990-2D, Sspon.05G0013360-1A, Sspon.03G0003420-1A, Sspon.08G0011900-1A, Sspon.06G0025350-2D, Sspon.04G0002670-1A,
Sspon.03G0015240-3C, Sspon.01G0016100-3C, Sspon.08G0019580-1B, Sspon.08G0016230-1A, Sspon.03G0005930-2C

Phospholipase activities (195):
Sspon.06G0017110-2C, Sspon.04G0034970-2P, Sspon.06G0004840-3P, Sspon.06G0016350-1A, Sspon.03G0026300-2C, Sspon.01G0023910-1A, Sspon.06G0017110-1P, Sspon.07G0021430-2C, Sspon.01G0029560-3P, Sspon.06G0017120-1A, Sspon.06G0016350-2C, Sspon.06G0004840-4P, Sspon.02G0045710-2D, Sspon.01G0029560-3D, Sspon.01G0006720-1A, Sspon.05G0030070-3D, Sspon.01G0031610-2B, Sspon.01G0011540-2P, Sspon.06G0017440-1A, Sspon.07G0035940-1D, Sspon.01G0029560-1A, Sspon.02G0033950-1B, Sspon.07G0008720-3D, Sspon.03G0021910-3D, Sspon.03G0018070-3C,
Sspon.02G0021080-1P, Sspon.06G0016350-3D, Sspon.06G0004840-2P, Sspon.06G0004840-1T, Sspon.07G0009700-2B, Sspon.06G0024600-1B, Sspon.01G0006720-3D, Sspon.07G0033490-1C, Sspon.02G0008890-1A, Sspon.06G0025760-1B, Sspon.03G0015390-1P, Sspon.03G0026090-1B, Sspon.07G0015350-2P, Sspon.03G0026090-3D, Sspon.07G0015330-1A, Sspon.07G0015390-1P, Sspon.01G0006720-2C, Sspon.03G0026300-1P, Sspon.07G0015350-2B, Sspon.01G0038870-3D, Sspon.06G0017130-2C, Sspon.07G0015350-3C, Sspon.02G0024270-1A, Sspon.03G0010170-1A, Sspon.01G0039470-2D,
Sspon.03G0007840-1A, Sspon.02G0008890-2C, Sspon.03G0018070-1A, Sspon.01G0001110-2B, Sspon.01G0031610-1A, Sspon.01G0023930-3C, Sspon.08G0014340-2D, Sspon.07G0011890-1A, Sspon.01G0039490-1B, Sspon.06G0004840-1P, Sspon.06G0017130-3D, Sspon.03G0028740-2C, Sspon.01G0011560-2C, Sspon.03G0028740-2P, Sspon.06G0024600-2C, Sspon.07G0015330-2B, Sspon.01G0023910-4D, Sspon.01G0039470-1B, Sspon.04G0015540-3P, Sspon.03G0021880-2B, Sspon.07G0015360-1A, Sspon.03G0015390-1A, Sspon.02G0004300-1A, Sspon.08G0006320-1A, Sspon.02G0028340-1A,
Sspon.06G0035800-1D, Sspon.06G0030600-1T, Sspon.01G0060780-1D, Sspon.03G0001120-2B, Sspon.03G0001050-2D, Sspon.08G0006320-2B, Sspon.08G0003900-3C, Sspon.08G0003900-1A, Sspon.06G0021110-3D, Sspon.07G0009700-1P, Sspon.03G0026300-1B, Sspon.03G0028740-3D, Sspon.06G0021110-1B, Sspon.02G0058550-1D, Sspon.03G0017520-1A, Sspon.07G0037370-1D, Sspon.03G0017520-4D, Sspon.01G0033270-1P, Sspon.03G0032410-1B, Sspon.07G0027290-1B, Sspon.07G0015350-4D, Sspon.02G0045710-1B, Sspon.01G0023930-2B, Sspon.03G0010170-2B, Sspon.02G0008890-1P,
Sspon.03G0028750-1B, Sspon.03G0015390-3C, Sspon.07G0008720-2B, Sspon.02G0024270-1P, Sspon.07G0015390-1A, Sspon.07G0009700-1A, Sspon.03G0021910-2B, Sspon.02G0004300-1P, Sspon.06G0013070-2D, Sspon.01G0029560-2P, Sspon.01G0011540-2C, Sspon.01G0011560-1A, Sspon.06G0013070-1A, Sspon.07G0015390-2P, Sspon.06G0017110-3D, Sspon.03G0017520-2B, Sspon.02G0031010-1T, Sspon.03G0028740-1B, Sspon.04G0034970-1P, Sspon.03G0015390-2P, Sspon.02G0008890-3D, Sspon.06G0021110-2C, Sspon.03G0001050-2P, Sspon.07G0012320-1A, Sspon.02G0031010-3D,
Sspon.05G0030070-2C, Sspon.07G0015350-3P, Sspon.07G0021430-3D, Sspon.04G0007040-1A, Sspon.06G0032420-2D, Sspon.01G0011540-1P, Sspon.08G0006320-3C, Sspon.02G0031010-1A, Sspon.03G0032410-1P, Sspon.06G0004830-1A, Sspon.01G0011540-1A, Sspon.03G0028740-1T, Sspon.07G0025990-1B, Sspon.06G0004830-2C, Sspon.06G0004840-4D, Sspon.07G0015350-1P, Sspon.01G0006720-1P, Sspon.01G0047180-2C, Sspon.01G0047180-1B, Sspon.08G0014340-1A, Sspon.04G0007040-1P, Sspon.06G0017120-2C, Sspon.01G0011540-3D, Sspon.03G0017520-3C, Sspon.06G0032420-1C,
Sspon.07G0031570-1C, Sspon.03G0021910-1A, Sspon.01G0033270-2D, Sspon.07G0025990-3D, Sspon.03G0018070-2B, Sspon.01G0054760-1C, Sspon.07G0008720-1A, Sspon.03G0028740-1P, Sspon.07G0025990-2C, Sspon.01G0023910-3C, Sspon.03G0010190-2D, Sspon.06G0030600-1C, Sspon.01G0029560-1P, Sspon.01G0029560-2B, Sspon.01G0038870-1B, Sspon.07G0033490-2D, Sspon.03G0007840-3D, Sspon.01G0054780-1C, Sspon.02G0026780-1A, Sspon.01G0023910-2B, Sspon.07G0027280-2C, Sspon.04G0034970-1D, Sspon.07G0021430-1B, Sspon.01G0047180-1P, Sspon.06G0030600-2D,
Sspon.02G0033950-2C, Sspon.01G0023930-1P, Sspon.01G0031610-3D, Sspon.07G0009700-4D, Sspon.01G0023930-1A, Sspon.06G0017130-1A, Sspon.01G0039470-1P, Sspon.02G0028340-2B, Sspon.01G0033270-1A, Sspon.03G0001050-1A, Sspon.03G0010170-3C, Sspon.06G0004830-3D, Sspon.07G0011890-2D, Sspon.03G0018070-4D, Sspon.01G0038870-2C, Sspon.01G0023910-1P, Sspon.03G0032410-2C, Sspon.04G0007040-2C, Sspon.02G0052850-1C, Sspon.05G0030070-1B

Fatty acid (99):
Sspon.01G0002150-1A, Sspon.01G0002150-1P, Sspon.01G0002150-2B, Sspon.01G0002150-3C, Sspon.01G0002150-4D, Sspon.01G0008160-1A, Sspon.01G0008160-2C, Sspon.01G0008170-1A, Sspon.01G0019000-1A, Sspon.01G0019000-2B, Sspon.01G0029050-1A, Sspon.01G0029050-2B, Sspon.01G0052490-1C, Sspon.02G0001120-1A, Sspon.02G0001120-2B, Sspon.02G0001120-3D, Sspon.02G0006430-1A, Sspon.02G0006430-2B, Sspon.02G0006430-3D, Sspon.02G0008690-1A, Sspon.02G0008690-2B, Sspon.02G0008690-4D, Sspon.02G0032270-1A, Sspon.02G0032270-2C, Sspon.02G0036640-1B,
Sspon.02G0036640-2D, Sspon.02G0048670-2D, Sspon.03G0000180-1A, Sspon.03G0000180-2C, Sspon.03G0000180-3D, Sspon.03G0002780-3C, Sspon.03G0014480-1A, Sspon.03G0014480-2B, Sspon.03G0014490-1A, Sspon.03G0014490-1T, Sspon.03G0014490-2C, Sspon.03G0021150-1A, Sspon.03G0021150-1P, Sspon.03G0021150-2B, Sspon.03G0021150-3C, Sspon.03G0021150-4D, Sspon.03G0036930-1B, Sspon.03G0036940-1B, Sspon.03G0036940-2C, Sspon.03G0036950-1B, Sspon.03G0036950-2C, Sspon.03G0042410-1C, Sspon.04G0013020-1A, Sspon.04G0013020-2B, Sspon.04G0013020-3D,
Sspon.04G0014600-1A, Sspon.04G0014600-2B, Sspon.04G0014600-3C, Sspon.04G0023900-1B, Sspon.04G0023900-2C, Sspon.04G0023900-3D, Sspon.04G0030660-1C, Sspon.04G0030660-1P, Sspon.04G0030660-2D, Sspon.05G0002640-1A, Sspon.05G0002640-1P, Sspon.05G0002640-2D, Sspon.05G0005680-1A, Sspon.05G0005680-2B, Sspon.05G0005680-3C, Sspon.05G0005680-4D, Sspon.05G0005690-1A, Sspon.05G0005690-1P, Sspon.05G0005690-2B, Sspon.05G0005690-3C, Sspon.05G0005690-4D, Sspon.05G0008290-1A, Sspon.05G0008290-2B, Sspon.05G0008290-3C, Sspon.05G0008290-4D,
Sspon.05G0014880-1A, Sspon.05G0014880-2C, Sspon.05G0015490-1A, Sspon.05G0015490-2D, Sspon.05G0017420-1A, Sspon.05G0017420-2D, Sspon.05G0019710-1P, Sspon.05G0025170-1B, Sspon.06G0009770-4D, Sspon.06G0009790-1A, Sspon.06G0016830-1A, Sspon.06G0016830-1P, Sspon.06G0016830-2B, Sspon.06G0016830-3D, Sspon.06G0023260-1B, Sspon.06G0023260-1P, Sspon.06G0023260-2C, Sspon.06G0023260-3D, Sspon.07G0009640-1A, Sspon.07G0009640-2B, Sspon.07G0009640-3C, Sspon.07G0012160-1A, Sspon.07G0012160-2C, Sspon.07G0012170-2B

Glycerol (19):
Sspon.03G0004260-1A Sspon.03G0004260-1P Sspon.03G0004260-2C Sspon.03G0026980-1B Sspon.03G0026980-2C Sspon.03G0026980-3D Sspon.03G0026990-1B Sspon.05G0002420-1A Sspon.05G0002420-2B Sspon.05G0002420-3D Sspon.05G0013810-1A Sspon.05G0013810-2C Sspon.05G0013810-3D Sspon.06G0008370-1A Sspon.06G0008370-2B Sspon.06G0008450-1A Sspon.06G0008450-2B Sspon.06G0008450-3C Sspon.07G0005050-1A

Sphingolipid (28):
Sspon.03G0010990-1A, Sspon.02G0040030-2D, Sspon.03G0023780-4D, Sspon.06G0030920-1C, Sspon.03G0005360-1A, Sspon.03G0023780-2B, Sspon.02G0040030-1B, Sspon.03G0005360-3D, Sspon.01G0056560-2D, Sspon.01G0019260-2B, Sspon.03G0035230-2C, Sspon.03G0023780-3C, Sspon.03G0035230-1B, Sspon.01G0019280-1A, Sspon.03G0004810-2D, Sspon.01G0019260-3D, Sspon.01G0056560-1C, Sspon.05G0016860-3D, Sspon.03G0035240-1B, Sspon.06G0030920-2D, Sspon.03G0023780-1A, Sspon.02G0005270-3D, Sspon.03G0010990-1P, Sspon.03G0010990-2D, Sspon.05G0016860-2B,
Sspon.01G0019280-2C, Sspon.03G0047500-1D, Sspon.03G0004810-1A

MapMan bin: Lipid metabolism > lipid degradation
Identifier: 5.7
Parent bin: Lipid metabolism
Child terms with annotated genes: Lipid metabolism > lipid degradation > triacylglycerol lipase activities (55); Lipid metabolism > lipid degradation > phospholipase activities (195); Lipid metabolism > lipid degradation > fatty acid degradation (99); Lipid metabolism > lipid degradation > glycerol metabolism (19); Lipid metabolism > lipid degradation > sphingolipid degradation (28)
